glutathione biosynthesis

Organism: Brassica rapa FPsc
Source: Brapa_FPscCyc table of 20180702 (computationally predicted pathway/genome database)

Identifier: GLUTATHIONESYN-PWY
Pathway class: Reductant Biosynthesis
Part of: γ-glutamyl cycle
Evidence in the reference record: experimental

Summary (from the reference record of this pathway):
General background: The tripeptide thiol glutathione (GSH; L-γ-glutamyl-L-cysteinylglycine) is ubiquitous in the vast majority of organisms. It is considered the most abundant low-molecular weight plant thiol reaching concentrations up to 2-3 mM in the cytoplasm [PMID 11489184]. In plants glutathione is linked to many processes, particularly to such involved in protection against a variety of environmental stresses [PMID 1530873]. Glutathione is an antioxidant that counteracts reactive oxygen species thus reducing oxidative stress. It is recognized as a major player in detoxifying xenobiotics [PMID 16665956] by forming less reactive or storage conjugates catalyzed by GHS S-transferases [PMID 15012285]. Glutathione has also been reported to detoxify air pollutants such as ozone and sulfur dioxide [PMID 16668420]. GHS is discussed as important storage form of reduced sulfur regulating inter-organ sulfur allocation and its biosynthesis seems to be coupled with the sulfate assimilation pathway (see sulfate reduction II (assimilatory)) [PMID 12481075]. Moreover, glutathione appears to act as signaling compound and its homeostasis is crucial for various pathways involved in cellular defense and sulfur metabolism [PMID 11997376]. Another main function of glutathione is to dispose supra-optimal concentrations of heavy metals such as cadmium that might affect enzyme functions and metabolic networks in plants. As a precursor for phytochelatin, the principal metal-binding agent in plants, glutathione is considered a vital component for the detoxification of heavy metals [PMID 16594069] [PMID 11402187]. About the pathway: The biosynthesis of glutathione is universally catalyzed in all organisms by two enzymes, glutamate-cysteine ligase [PMID 7937837] [PMID 15180996] regarded as the rate-limiting step of the pathway [PMID 1112810] and glutathione synthetase [PMID 8612643] [PMID 8914526] [PMID 15302873]. Those two steps comprise the conversion of L- glutamate, L-cysteine, glycine and 2 ATP to glutathione. The regulation of the plant enzymes is unlike those reported from other eucaryotes. For the glutamate-cysteine ligase a conformational change has been observed as means to modify enzyme activities in response to redox conditions. That differs from mammalian enzymes that regulate activity through a regulatory subunit of the enzyme [PMID 15180996].

Reactions in order:
1. L-glutamate + L-cysteine + ATP => γ-L-glutamyl-L-cysteine + ADP + phosphate + H+ (EC 6.3.2.2; GLUTCYSLIG-RXN)
   enzyme: glutamate—cysteine ligase, encoded by Brara.A01324, Brara.C04654, Brara.C04655
2. glycine + γ-L-glutamyl-L-cysteine + ATP => glutathione + ADP + phosphate + H+ (EC 6.3.2.3; GLUTATHIONE-SYN-RXN)
   enzyme: glutathione synthetase, encoded by Brara.B02526, Brara.B03539, Brara.F02358, Brara.F02869, Brara.I00475

Genes (8): Brara.A01324, Brara.C04654, Brara.C04655, Brara.B02526, Brara.B03539, Brara.F02358, Brara.F02869, Brara.I00475
